Organism: Solanum tuberosum
Source: MapMan bin assignment (PLAZA 5.0)

Component TEN1 (1):
LOC102598530

Component CTC1 (1):
LOC102601984

MapMan bin: Cell cycle organisation > DNA replication > telomere replication > telomere integrity maintenance complex
Identifier: 13.2.5.2
Parent bin: Cell cycle organisation > DNA replication > telomere replication
Child terms with annotated genes: Cell cycle organisation > DNA replication > telomere replication > telomere integrity maintenance complex > component TEN1 (1); Cell cycle organisation > DNA replication > telomere replication > telomere integrity maintenance complex > component CTC1 (1)
